Pathway: Nitrogen metabolism - Aquitalea magnusonii
KEGG pathway amah00910
Organism: Aquitalea magnusonii (Prokaryotes > Bacteria > Betaproteobacteria > Aquitalea)
The steps and any description are KEGG's general ones. This genome's genes are matched to them by orthology.
Class: Metabolism > Energy metabolism

Assimilatory nitrate reduction, nitrate => ammonia (module M00531, complete in this genome)
Step 1: Nitrate <=> Nitrite. Nitrite + Acceptor + H2O <=> Nitrate + Reduced acceptor (R00798, EC 1.7.99.-). Catalysed by nitrate reductase / nitrite oxidoreductase, alpha subunit: DLM_2727; nitrate reductase / nitrite oxidoreductase, beta subunit: DLM_2726; assimilatory nitrate reductase catalytic subunit: DLM_1922; nitrate reductase gamma subunit: DLM_2724.
Step 2: Nitrite => Ammonia. Ammonia + 3 NAD+ + 2 H2O <=> Nitrite + 3 NADH + 3 H+ (R00787, EC 1.7.1.4). Catalysed by nitrite reductase [NAD(P)H] small subunit: DLM_1923; nitrite reductase [NAD(P)H] large subunit: DLM_1924. Alternatively: Ammonia + 3 NADP+ + 2 H2O <=> Nitrite + 3 NADPH + 3 H+ (R00789, EC 1.7.1.4). Catalysed by nitrite reductase [NAD(P)H] small subunit: DLM_1923; nitrite reductase [NAD(P)H] large subunit: DLM_1924.

Denitrification, nitrate => nitrogen (module M00529, partly present)
Step 1: Nitrate <=> Nitrite. Reaction R00798 (DLM_2727, DLM_2726, DLM_1922, DLM_2724), as in step 1 of module M00531.
Step 2: Nitrite => Nitric oxide. Nitric oxide + H2O + Ferricytochrome c <=> Nitrite + Ferrocytochrome c + H+ (R00783, EC 1.7.2.1). Catalysed by nitrite reductase (NO-forming) / hydroxylamine reductase: DLM_2757. Alternatively: Nitric oxide + H2O + Oxidized azurin <=> Nitrite + Reduced azurin + H+ (R00785, EC 1.7.2.1). Catalysed by nitrite reductase (NO-forming) / hydroxylamine reductase: DLM_2757.
Step 3: Nitric oxide => Nitrous oxide. 2 Nitric oxide + 2 Ferrocytochrome c + 2 H+ <=> Nitrous oxide + 2 Ferricytochrome c + H2O (R00294, EC 1.7.2.5). Catalysed by nitric oxide reductase subunit C: DLM_2765; nitric oxide reductase subunit B: DLM_2764.
Step 4: Nitrous oxide => Nitrogen. Reaction R02804. No gene is listed for this step.

Further reactions
- Nitrate => Nitrite. Nitrate + Hydroquinone <=> Nitrite + Quinone + H2O (R09497, EC 1.7.5.1). Catalysed by nitrate reductase / nitrite oxidoreductase, alpha subunit: DLM_2727; nitrate reductase / nitrite oxidoreductase, beta subunit: DLM_2726; nitrate reductase gamma subunit: DLM_2724.
- Carbamoyl phosphate => Carbamate. ATP + Carbamate <=> ADP + Carbamoyl phosphate (R01395, EC 2.7.2.2). Catalysed by carbamate kinase: DLM_0121, DLM_2878.
- Ammonia => L-Glutamine. ATP + L-Glutamate + Ammonia <=> ADP + Orthophosphate + L-Glutamine (R00253, EC 6.3.1.2). Catalysed by glutamine synthetase: DLM_1118, DLM_1126, DLM_1853, DLM_4232, DLM_3198, DLM_3080.
- L-Glutamate <=> Ammonia. L-Glutamate + NAD+ + H2O <=> 2-Oxoglutarate + Ammonia + NADH + H+ (R00243, EC 1.4.1.2). Catalysed by glutamate dehydrogenase: DLM_0862.
- L-Glutamate <=> Ammonia. L-Glutamate + NADP+ + H2O <=> 2-Oxoglutarate + Ammonia + NADPH + H+ (R00248, EC 1.4.1.13, 1.4.1.4). Catalysed by glutamate dehydrogenase (NADP+): DLM_1794; glutamate synthase (NADPH) large chain: DLM_3387; glutamate synthase (NADPH) small chain: DLM_3385.
- L-Glutamine => L-Glutamate. 2 L-Glutamate + NADP+ <=> L-Glutamine + 2-Oxoglutarate + NADPH + H+ (R00114, EC 1.4.1.13). Catalysed by glutamate synthase (NADPH) large chain: DLM_3387; glutamate synthase (NADPH) small chain: DLM_3385.
- CO2 => HCO3-. HCO3- + H+ <=> CO2 + H2O (R10092, EC 4.2.1.1). Catalysed by carbonic anhydrase: DLM_3782, DLM_3153.
- Hydroxylamine => Ammonia. Ammonia + NAD+ + H2O <=> Hydroxylamine + NADH + H+ (R00143, EC 1.7.99.1). Catalysed by nitrite reductase (NO-forming) / hydroxylamine reductase: DLM_2757.
- 2-Nitropropane => Nitrite. Ethylnitronate + Oxygen + Reduced FMN <=> Acetaldehyde + Nitrite + FMN + H2O (R00025, EC 1.13.12.16). Catalysed by nitronate monooxygenase: DLM_2941, DLM_2501.

Other genes on the map
- DLM_4545: nitrate/nitrite transporter [K02575]
- DLM_1925: nitrate/nitrite transporter [K02575]
- DLM_2733: nitrate/nitrite transporter [K02575]
- DLM_2734: nitrate/nitrite transporter [K02575]

Modules complete in this genome
- Assimilatory nitrate reduction, nitrate => ammonia (M00531)
